# Thiamine metabolism - Aphelocoma coerulescens (scrub jay)
KEGG pathway acoe00730
Organism: Aphelocoma coerulescens (scrub jay) (Eukaryotes > Animals > Birds > Passeriformes)
Derived from the reference map by orthology, which does not show that the pathway is active here.
Only part of this genome's gene assignments is listed here.
Class: Metabolism > Metabolism of cofactors and vitamins

Reactions
* Thiamin monophosphate => Thiamine. Thiamin monophosphate + H2O <=> Thiamine + Orthophosphate (R02135, EC 3.1.3.1). Catalysed by alkaline phosphatase: 138114646, 138114867.
* Thiamine => Thiamin diphosphate. ATP + Thiamine <=> AMP + Thiamin diphosphate (R00619, EC 2.7.6.2). Catalysed by thiamine pyrophosphokinase: TPK1 (138106689).
* Thiamin diphosphate => Thiamin monophosphate. Thiamin diphosphate + H2O <=> Thiamin monophosphate + Orthophosphate (R00615, EC 3.6.1.15). Catalysed by nucleoside-triphosphatase: NTPCR (138108115).
* Thiamin diphosphate => Thiamin triphosphate. Thiamin diphosphate + ADP <=> Thiamin triphosphate + AMP (R11319, EC 2.7.4.3). Catalysed by adenylate kinase: AK7 (138111824), AK5 (138114047), AK4 (138114323), AK1 (138119762), AK8 (138119818), AK2 (138121898).
* [Enzyme]-cysteine + L-Cysteine => [Enzyme]-S-sulfanylcysteine. [Enzyme]-cysteine + L-Cysteine <=> [Enzyme]-S-sulfanylcysteine + L-Alanine (R07460, EC 2.8.1.7). Catalysed by cysteine desulfurase: NFS1 (138120813).
